Pathway: Xylene degradation - Sinorhizobium sp. CCBAU 05631
KEGG pathway sino00622
Organism: Sinorhizobium sp. CCBAU 05631 (Prokaryotes > Bacteria > Alphaproteobacteria > Sinorhizobium)
Genes are placed on KEGG's reference pathway by orthology. The organism may not use every step.
Class: Metabolism > Xenobiotics biodegradation and metabolism

## Benzoate degradation, benzoate => catechol / methylbenzoate => methylcatechol (module M00551, complete in this genome)
Step 1: Benzoate => (1R,6S)-1,6-Dihydroxycyclohexa-2,4-diene-1-carboxylate. Benzoate + NADH + H+ + Oxygen <=> (1R,6S)-1,6-Dihydroxycyclohexa-2,4-diene-1-carboxylate + NAD+ (R05621, EC 1.14.12.10). Catalysed by benzoate/toluate 1,2-dioxygenase subunit alpha: SS05631_c27090; benzoate/toluate 1,2-dioxygenase subunit beta: SS05631_c27080; benzoate/toluate 1,2-dioxygenase reductase component: SS05631_c27070.
Step 2: (1R,6S)-1,6-Dihydroxycyclohexa-2,4-diene-1-carboxylate => Catechol. (1R,6S)-1,6-Dihydroxycyclohexa-2,4-diene-1-carboxylate + NAD+ <=> Catechol + NADH + CO2 + H+ (R00813, EC 1.3.1.25). Catalysed by dihydroxycyclohexadiene carboxylate dehydrogenase: SS05631_c27060.
Step 3: New starting compound: Toluate => cis-1,2-Dihydroxy-4-methylcyclohexa-3,5-diene-1-carboxylate. Toluate + Oxygen + NADH + H+ <=> cis-1,2-Dihydroxy-4-methylcyclohexa-3,5-diene-1-carboxylate + NAD+ (R05290, EC 1.14.12.-). Catalysed by benzoate/toluate 1,2-dioxygenase subunit alpha: SS05631_c27090; benzoate/toluate 1,2-dioxygenase subunit beta: SS05631_c27080; benzoate/toluate 1,2-dioxygenase reductase component: SS05631_c27070.
Step 4: cis-1,2-Dihydroxy-4-methylcyclohexa-3,5-diene-1-carboxylate => 4-Methylcatechol. cis-1,2-Dihydroxy-4-methylcyclohexa-3,5-diene-1-carboxylate + NAD+ <=> 4-Methylcatechol + CO2 + NADH + H+ (R05292, EC 1.3.1.67). Catalysed by dihydroxycyclohexadiene carboxylate dehydrogenase: SS05631_c27060.
Step 5: New starting compound: o-Toluate => 1,2-Dihydroxy-6-methylcyclohexa-3,5-dienecarboxylate. o-Toluate + Oxygen + NADH + H+ <=> 1,2-Dihydroxy-6-methylcyclohexa-3,5-dienecarboxylate + NAD+ (R05428, EC 1.14.12.-). Catalysed by benzoate/toluate 1,2-dioxygenase subunit alpha: SS05631_c27090; benzoate/toluate 1,2-dioxygenase subunit beta: SS05631_c27080; benzoate/toluate 1,2-dioxygenase reductase component: SS05631_c27070.
Step 6: 1,2-Dihydroxy-6-methylcyclohexa-3,5-dienecarboxylate => 2,3-Dihydroxytoluene. 1,2-Dihydroxy-6-methylcyclohexa-3,5-dienecarboxylate + NAD+ <=> 2,3-Dihydroxytoluene + NADH + CO2 + H+ (R05314, EC 1.3.1.68). Catalysed by dihydroxycyclohexadiene carboxylate dehydrogenase: SS05631_c27060.
Step 7: New starting compound: m-Methylbenzoate => 1,6-Dihydroxy-5-methylcyclohexa-2,4-dienecarboxylate. m-Methylbenzoate + NADH + Oxygen + H+ <=> 1,6-Dihydroxy-5-methylcyclohexa-2,4-dienecarboxylate + NAD+ (R05665, EC 1.14.12.-). Catalysed by benzoate/toluate 1,2-dioxygenase subunit alpha: SS05631_c27090; benzoate/toluate 1,2-dioxygenase subunit beta: SS05631_c27080; benzoate/toluate 1,2-dioxygenase reductase component: SS05631_c27070.
Step 8: 1,6-Dihydroxy-5-methylcyclohexa-2,4-dienecarboxylate => 2,3-Dihydroxytoluene. 1,6-Dihydroxy-5-methylcyclohexa-2,4-dienecarboxylate + NAD+ <=> 2,3-Dihydroxytoluene + CO2 + NADH + H+ (R05309, EC 1.3.1.-). Catalysed by dihydroxycyclohexadiene carboxylate dehydrogenase: SS05631_c27060.

## Further reactions
- 4-Methylcatechol => 2-Hydroxy-5-methyl-cis,cis-muconic semialdehyde. 4-Methylcatechol + Oxygen <=> 2-Hydroxy-5-methyl-cis,cis-muconic semialdehyde (R05295, EC 1.13.11.2). Catalysed by catechol 2,3-dioxygenase: SS05631_c07210.
- 2-Hydroxy-5-methyl-cis,cis-muconate <=> 2-Oxo-5-methyl-cis-muconate (R05389, EC 5.3.2.6). Catalysed by 4-oxalocrotonate tautomerase: SS05631_b61960, SS05631_c19950, SS05631_b50740.
- Toluate => cis-1,2-Dihydroxy-4-methylcyclohexa-3,5-diene-1-carboxylate. Toluate + Oxygen + NADPH + H+ <=> cis-1,2-Dihydroxy-4-methylcyclohexa-3,5-diene-1-carboxylate + NADP+ (R05291, EC 1.14.12.-). Catalysed by benzoate/toluate 1,2-dioxygenase subunit alpha: SS05631_c27090; benzoate/toluate 1,2-dioxygenase subunit beta: SS05631_c27080; benzoate/toluate 1,2-dioxygenase reductase component: SS05631_c27070.
- cis-1,2-Dihydroxy-4-methylcyclohexa-3,5-diene-1-carboxylate => 4-Methylcatechol. cis-1,2-Dihydroxy-4-methylcyclohexa-3,5-diene-1-carboxylate + NADP+ <=> 4-Methylcatechol + CO2 + NADPH + H+ (R05293, EC 1.3.1.67). Catalysed by dihydroxycyclohexadiene carboxylate dehydrogenase: SS05631_c27060.
- 2,3-Dihydroxytoluene => 2-Hydroxy-6-keto-2,4-heptadienoate. 2,3-Dihydroxytoluene + Oxygen <=> 2-Hydroxy-6-keto-2,4-heptadienoate (R04089, EC 1.13.11.2). Catalysed by catechol 2,3-dioxygenase: SS05631_c07210.

## Modules complete in this genome
- Benzoate degradation, benzoate => catechol / methylbenzoate => methylcatechol (M00551)
